L-phenylalanine biosynthesis in Bombella intestini

Class: Amino-acid biosynthesis. Proteins placed by automatic annotation (unreviewed entries).

Sub-pathway: phenylpyruvate from prephenate
Step 1 of 1: prephenate dehydratase (EC 4.2.1.51). Genes: AL01_00730 (A0A1S8GR58)
  prephenate + H(+) = 3-phenylpyruvate + CO2 + H2O [RHEA:21648]
